Pathway: Galactose metabolism - Ectopseudomonas mendocina ymp
KEGG pathway pmy00052
Organism: Ectopseudomonas mendocina ymp (Prokaryotes > Bacteria > other Gammaproteobacteria > Ectopseudomonas)
The steps and any description are KEGG's general ones. This genome's genes are matched to them by orthology.
Class: Metabolism > Carbohydrate metabolism

UDP-Galf biosynthesis, UDP-Glc => UDP-Galf (module M01004, complete in this genome)
(1) UDP-glucose <=> UDP-alpha-D-galactose (R00291, EC 5.1.3.2). Catalysed by UDP-glucose 4-epimerase: Pmen_3874, Pmen_2339, Pmen_0076.
(2) UDP-alpha-D-galactose <=> UDP-alpha-D-galactofuranose (R00505, EC 5.4.99.9). Catalysed by UDP-galactopyranose mutase: Pmen_2341.

Further reactions
  D-Galactose <=> alpha-D-Galactose (R10619, EC 5.1.3.3). Catalysed by aldose 1-epimerase: Pmen_3306.
  alpha-D-Glucose <=> alpha-D-Glucose 6-phosphate. ATP + alpha-D-Glucose <=> ADP + alpha-D-Glucose 6-phosphate (R01786, EC 2.7.1.2). Catalysed by glucokinase: Pmen_1147.
  Sucrose => D-Glucose + D-Fructose. Sucrose + H2O <=> D-Fructose + D-Glucose (R00801, EC 3.2.1.20). Catalysed by alpha-glucosidase: Pmen_3128.
  D-Glucose 1-phosphate <=> UDP-glucose. UTP + D-Glucose 1-phosphate <=> Diphosphate + UDP-glucose (R00289, EC 2.7.7.9). Catalysed by UTP--glucose-1-phosphate uridylyltransferase: Pmen_2353, Pmen_2307.
  D-Glucose 1-phosphate <=> alpha-D-Glucose 6-phosphate (R00959, EC 5.4.2.2). Catalysed by phosphomannomutase / phosphoglucomutase: Pmen_4379.

Modules complete in this genome
  UDP-Galf biosynthesis, UDP-Glc => UDP-Galf (M01004)
